Pathway: O-Antigen nucleotide sugar biosynthesis - Uncultured Sphingopyxis sp. UC10
KEGG pathway sphu00541
Organism: Uncultured Sphingopyxis sp. UC10 (Prokaryotes > Bacteria > Alphaproteobacteria > Sphingopyxis)
The steps and any description are KEGG's general ones. This genome's genes are matched to them by orthology.
Class: Metabolism > Glycan biosynthesis and metabolism

UDP-ManNAcA biosynthesis, UDP-GlcNAc => UDP-ManNAcA (module M01014, complete in this genome):
1. UDP-N-acetyl-alpha-D-glucosamine <=> UDP-N-acetyl-D-mannosamine (R00420, EC 5.1.3.14). Catalysed by UDP-N-acetylglucosamine 2-epimerase (non-hydrolysing): rffE (SPPYR_1640).
2. UDP-N-acetyl-D-mannosamine => UDP-N-acetyl-D-mannosaminouronate. UDP-N-acetyl-D-mannosamine + 2 NAD+ + H2O <=> UDP-N-acetyl-D-mannosaminouronate + 2 NADH + 2 H+ (R03317, EC 1.1.1.336). Catalysed by UDP-N-acetyl-D-mannosaminuronic acid dehydrogenase: rffD (SPPYR_1639).

UDP-ManNAc3NAcA biosynthesis, UDP-GlcNAc => UDP-ManNAc3NAcA (module M01035, partly present):
1. UDP-N-acetyl-alpha-D-glucosamine => UDP-N-acetyl-2-amino-2-deoxy-D-glucuronate. UDP-N-acetyl-alpha-D-glucosamine + 2 NAD+ + H2O <=> UDP-N-acetyl-2-amino-2-deoxy-D-glucuronate + 2 NADH + 2 H+ (R00421, EC 1.1.1.136). Catalysed by UDP-N-acetyl-D-glucosamine dehydrogenase: wbpA (SPPYR_1647).
2. UDP-N-acetyl-2-amino-2-deoxy-D-glucuronate => UDP-2-acetamido-2-deoxy-alpha-D-ribo-hex-3-uluronate. Reaction R10140. No gene is listed for this step.
3. UDP-2-acetamido-2-deoxy-alpha-D-ribo-hex-3-uluronate => UDP-2-acetamido-3-amino-2,3-dideoxy-alpha-D-glucuronate. UDP-2-acetamido-2-deoxy-alpha-D-ribo-hex-3-uluronate + L-Glutamate <=> UDP-2-acetamido-3-amino-2,3-dideoxy-alpha-D-glucuronate + 2-Oxoglutarate (R10141, EC 2.6.1.98). Catalysed by UDP-2-acetamido-2-deoxy-ribo-hexuluronate aminotransferase: wbpE (SPPYR_1650).
4. UDP-2-acetamido-3-amino-2,3-dideoxy-alpha-D-glucuronate => UDP-2,3-diacetamido-2,3-dideoxy-alpha-D-glucuronate. Acetyl-CoA + UDP-2-acetamido-3-amino-2,3-dideoxy-alpha-D-glucuronate <=> CoA + UDP-2,3-diacetamido-2,3-dideoxy-alpha-D-glucuronate (R10100, EC 2.3.1.201). Catalysed by UDP-2-acetamido-3-amino-2,3-dideoxy-glucuronate N-acetyltransferase: wbpD (SPPYR_1649).
5. UDP-2,3-diacetamido-2,3-dideoxy-alpha-D-glucuronate <=> UDP-2,3-diacetamido-2,3-dideoxy-alpha-D-mannuronate (R09600, EC 5.1.3.23). Catalysed by UDP-GlcNAc3NAcA epimerase: wbpI (SPPYR_1658).

Further reactions:
UDP-N-acetyl-alpha-D-glucosamine => UDP-2-acetamido-4-dehydro-2,6-dideoxyglucose. UDP-N-acetyl-alpha-D-glucosamine <=> UDP-2-acetamido-4-dehydro-2,6-dideoxyglucose + H2O (R10266, EC 4.2.1.135). Catalysed by UDP-N-acetylglucosamine 4,6-dehydratase: SPPYR_1663.
UDP-glucose => UDP-glucuronate. UDP-glucose + H2O + 2 NAD+ <=> UDP-glucuronate + 2 NADH + 2 H+ (R00286, EC 1.1.1.22). Catalysed by UDPglucose 6-dehydrogenase: rkpK (SPPYR_3000), ugd (SPPYR_1665).
D-Mannose 1-phosphate <=> GDP-mannose. GTP + D-Mannose 1-phosphate <=> Diphosphate + GDP-mannose (R00885, EC 2.7.7.13). Catalysed by mannose-1-phosphate guanylyltransferase: SPPYR_2146.
D-Glucose 1-phosphate <=> UDP-glucose. UTP + D-Glucose 1-phosphate <=> Diphosphate + UDP-glucose (R00289, EC 2.7.7.9). Catalysed by UTP--glucose-1-phosphate uridylyltransferase: exoN (SPPYR_2785), exoN (SPPYR_2997).
N-Acetyl-alpha-D-glucosamine 1-phosphate => UDP-N-acetyl-alpha-D-glucosamine. UTP + N-Acetyl-alpha-D-glucosamine 1-phosphate <=> Diphosphate + UDP-N-acetyl-alpha-D-glucosamine (R00416, EC 2.7.7.23). Catalysed by bifunctional UDP-N-acetylglucosamine pyrophosphorylase / glucosamine-1-phosphate N-acetyltransferase: glmU (SPPYR_2118).

Other genes on the map:
galE (SPPYR_1670): UDP-galactose-4-epimerase [K01784; EC 5.1.3.2]
SPPYR_3340: NAD-dependent epimerase/dehydratase [K01784; EC 5.1.3.2]
capI (SPPYR_1673): Protein CapI [K08679; EC 5.1.3.6]
lspL (SPPYR_3001): UDP-glucuronate 5'-epimerase [K08679; EC 5.1.3.6]
lspL (SPPYR_1659): UDP-glucuronate 5'-epimerase [K08679; EC 5.1.3.6]
SPPYR_2909: Phosphomannose isomerase [K01809; EC 5.3.1.8]
SPPYR_1638: Phosphomannose isomerase-like protein [K01809; EC 5.3.1.8]
exoC (SPPYR_3743): Phosphomannomutase [K01840; EC 5.4.2.8]

Modules complete in this genome:
UDP-ManNAcA biosynthesis, UDP-GlcNAc => UDP-ManNAcA (M01014)
